Organism: Hyalangium minutum. Proteins placed by automatic annotation (unreviewed entries).

Sub-pathway: spermidine from putrescine
Step 1 of 1: spermidine synthase (EC 2.5.1.16). Genes: speE (DB31_1519, A0A085WCJ0), speE (DB31_0571, A0A085WX96), speE (DB31_0580, A0A085WXA5)
  S-adenosyl 3-(methylsulfanyl)propylamine + putrescine = S-methyl-5'-thioadenosine + spermidine + H(+) [RHEA:12721]

Pathway: spermidine biosynthesis (amine and polyamine biosynthesis) in Hyalangium minutum.
